Organism: Alistipes indistinctus YIT 12060. Proteins placed by automatic annotation (unreviewed entries).

Sub-pathway: (R)-pantoate from 3-methyl-2-oxobutanoate
Step 1 of 2: 3-methyl-2-oxobutanoate hydroxymethyltransferase (EC 2.1.2.11). Genes: panB (HMPREF9450_01619, G5HAF4)
  (6R)-5,10-methylene-5,6,7,8-tetrahydrofolate + 3-methyl-2-oxobutanoate + H2O = 2-dehydropantoate + (6S)-5,6,7,8-tetrahydrofolate [RHEA:11824]

Sub-pathway: beta-alanine from L-aspartate
Step 1 of 1: aspartate 1-decarboxylase (EC 4.1.1.11). Genes: panD (HMPREF9450_00632, G5H6S2)
  L-aspartate + H(+) = beta-alanine + CO2 [RHEA:19497]

Sub-pathway: (R)-pantothenate from (R)-pantoate and beta-alanine
Step 1 of 1: pantoate--beta-alanine ligase (AMP-forming) (EC 6.3.2.1). Genes: panC (HMPREF9450_00633, G5H6S3)
  (R)-pantoate + beta-alanine + ATP = (R)-pantothenate + AMP + diphosphate + H(+) [RHEA:10912]

Pathway: (R)-pantothenate biosynthesis (cofactor biosynthesis) in Alistipes indistinctus YIT 12060.
